One subsystem of SRR22360834_bin.10 (ParkinsonLab/Chicken_microbiome), a genome-scale metabolic model of Candidatus Heritagella intestinalis: 3 reactions.

reaction | equation | compartment | EC | gene rule | PMID
Acetate:CoA ligase (AMP-forming) | ATP + CoA + Acetate => PPi + H+ + AMP + Acetyl-CoA | cytosol | 6.2.1.1 | - | -
ATP:acetate adenylyltransferase | ATP + Acetate => PPi + Acetyl adenylate | cytosol | 6.2.1.1 | - | -
acetyl adenylate:CoA acetyltransferase | CoA + Acetyl adenylate => H+ + AMP + Acetyl-CoA | cytosol | 6.2.1.1 | - | -

Subsystem: cis-genanyl-CoA degradation